L-methionine biosynthesis via de novo pathway in Methylobacterium gossipiicola

Class: Amino-acid biosynthesis. Proteins placed by automatic annotation (unreviewed entries).

Sub-pathway: L-homoserine from L-aspartate
Step 1 of 3: aspartate kinase (EC 2.7.2.4). Genes: SAMN05192565_101130 (A0A1I2QPK6)
  L-aspartate + ATP = 4-phospho-L-aspartate + ADP [RHEA:23776]
Step 2 of 3: aspartate-semialdehyde dehydrogenase (EC 1.2.1.11). Genes: asd (SAMN05192565_10480, A0A1I2S7F1)
  L-aspartate 4-semialdehyde + phosphate + NADP(+) = 4-phospho-L-aspartate + NADPH + H(+) [RHEA:24284]

Sub-pathway: L-methionine from L-homocysteine (MetH route)
Step 1 of 1: methionine synthase (EC 2.1.1.13). Genes: SAMN05192565_102171 (A0A1I2RAU1)
  (6S)-5-methyl-5,6,7,8-tetrahydrofolate + L-homocysteine = (6S)-5,6,7,8-tetrahydrofolate + L-methionine [RHEA:11172]

Sub-pathway: O-acetyl-L-homoserine from L-homoserine
Step 1 of 1: homoserine O-acetyltransferase (EC 2.3.1.31). Genes: metXA (SAMN05192565_10910, A0A1I2U5B8)
  L-homoserine + acetyl-CoA = O-acetyl-L-homoserine + CoA [RHEA:13701]

Not placed at a step:
Other members. Genes: SAMN05192565_110111 (A0A1I2UI70)
